# RNA processing > organelle machinery > pre-mRNA splicing > mitochondrial RNA splicing > group-II intron splicing > splicing factor (mTERF)

Organism: Brassica rapa
Source: MapMan bin assignment (PLAZA 5.0)

Genes assigned to this bin (1):
- BraA05t19403Z

Identifier: 16.11.4.2.1.5
Parent bin: RNA processing > organelle machinery > pre-mRNA splicing > mitochondrial RNA splicing > group-II intron splicing
